A KEGG organism pathway
Organism: Methanotorris igneus (Prokaryotes > Archaea > Methanobacteriota > Methanotorris)
Genes are placed on KEGG's reference pathway by orthology. The organism may not use every step.
Only part of this genome's gene assignments is listed here.

Genes
Metig_1443: Propanoyl-CoA C-acyltransferase [K00626; EC 2.3.1.9]

Name of this pathway: Two-component system - Methanotorris igneus
KEGG pathway mig02020
Class: Environmental Information Processing > Signal transduction
